L-valine degradation in Mycobacterium basiliense

Class: Amino-acid degradation. Proteins placed by automatic annotation (unreviewed entries).

Member: 3-hydroxyisobutyrate dehydrogenase (EC 1.1.1.31). Genes: mmsB (MB901379_00938, A0A3S4BDB6)
  3-hydroxy-2-methylpropanoate + NAD(+) = 2-methyl-3-oxopropanoate + NADH + H(+) [RHEA:17681]
